A KEGG organism pathway
Organism: Salinispira pacifica (Prokaryotes > Bacteria > Spirochaetota > Salinispira)
Derived from the reference map by orthology, which does not show that the pathway is active here.

## Reactions
UDP-glucose <=> UDP-glucuronate. UDP-glucose + H2O + 2 NAD+ <=> UDP-glucuronate + 2 NADH + 2 H+ (R00286, EC 1.1.1.22). Catalysed by UDPglucose 6-dehydrogenase: L21SP2_3153, L21SP2_3135.
D-Xylulose <=> D-Xylulose 5-phosphate. ATP + D-Xylulose <=> ADP + D-Xylulose 5-phosphate (R01639, EC 2.7.1.17). Catalysed by xylulokinase: L21SP2_2526, L21SP2_1717.
D-Xylose <=> D-Xylulose (R01432, EC 5.3.1.5). Catalysed by xylose isomerase: L21SP2_2525.
D-Ribulose 5-phosphate <=> D-Xylulose 5-phosphate (R01529, EC 5.1.3.1). Catalysed by ribulose-phosphate 3-epimerase: L21SP2_1798.

Name of this pathway: Pentose and glucuronate interconversions - Salinispira pacifica
KEGG pathway slr00040
Class: Metabolism > Carbohydrate metabolism
